catecholamine biosynthesis in Chrysoparadoxa australica
Subsystem of phaeogem Chrysoparadoxa australica, a genome-scale metabolic model of Chrysoparadoxa australica. It holds 3 reactions and 11 genes.

reaction | equation | compartment | EC | gene rule | PMID
TYROSINE-3-MONOOXYGENASE-RXN: L-tyrosine hydroxylase | L-tyrosine + a 5,6,7,8-tetrahydropteridine + dioxygen -> L-dopa + a 4a-hydroxytetrahydropteridine | cytosol | - | C_australica_Contig_2023_1_18 | -
RXN66-221: 3-Hydroxy-L-tyrosine carboxy-lyase | H+ + L-dopa -> dopamine + CO2 | cytosol | - | (C_australica_Contig_11980_2_1) or (C_australica_Contig_522_11_1) or (C_australica_Contig_9483_2_1 and C_australica_Contig_8763_1_1) or (C_australica_Contig_2016_1_1 and C_australica_Contig_471_10_1 and C_australica_Contig_471_9_1) or (C_australica_Contig_22198_1_1) or (C_australica_Contig_3958_1_1) | -
DOPAMINE-BETA-MONOOXYGENASE-RXN: 3,4-Dihydroxyphenetylamine,ascorbate:oxygen oxidoreductase | dopamine + dioxygen + 2 L-ascorbate + 2 H+ -> 2 monodehydroascorbate radical + H2O + (R)-noradrenaline | cytosol | - | C_australica_Contig_347_13_1 | -

Genes: C_australica_Contig_347_13_1, C_australica_Contig_11980_2_1, C_australica_Contig_522_11_1, C_australica_Contig_9483_2_1, C_australica_Contig_8763_1_1, C_australica_Contig_2016_1_1, C_australica_Contig_471_10_1, C_australica_Contig_471_9_1, C_australica_Contig_22198_1_1, C_australica_Contig_3958_1_1, C_australica_Contig_2023_1_18